RNA biosynthesis > transcriptional regulation > bZIP  transcription factor superfamily > TGA transcription factor activity
Olea europaea, MapMan bin assignment (PLAZA 5.0)

Identifier: 15.5.4.4
Parent bin: RNA biosynthesis > transcriptional regulation > bZIP  transcription factor superfamily
Child terms with annotated genes: RNA biosynthesis > transcriptional regulation > bZIP  transcription factor superfamily > TGA transcription factor activity > transcription factor (TGA) (21); RNA biosynthesis > transcriptional regulation > bZIP  transcription factor superfamily > TGA transcription factor activity > transcriptional co-activator (BOP) (2)

RNA biosynthesis > transcriptional regulation > bZIP  transcription factor superfamily > TGA transcription factor activity > transcription factor (TGA) (21):
- Oeu012337.1
- Oeu051610.1
- Oeu059352.1
- Oeu063787.1
- Oeu042050.1
- Oeu012336.1
- Oeu004654.1
- Oeu033181.1
- Oeu056484.1
- Oeu020468.3
- Oeu022973.2
- Oeu063651.2
- Oeu036115.1
- Oeu011744.1
- Oeu033749.1
- Oeu038190.1
- Oeu002120.1
- Oeu039077.1
- Oeu024578.1
- Oeu002378.1
- Oeu024789.3

RNA biosynthesis > transcriptional regulation > bZIP  transcription factor superfamily > TGA transcription factor activity > transcriptional co-activator (BOP) (2):
- Oeu013029.1
- Oeu062463.1
